# Base excision repair - Candidatus Brocadia sp. Ega_18-Q3-R5-49_MAXAC.112v2
KEGG pathway broc03410
Organism: Candidatus Brocadia sp. Ega_18-Q3-R5-49_MAXAC.112v2 (Prokaryotes > Bacteria > Planctomycetota > Brocadia)
Derived from the reference map by orthology, which does not show that the pathway is active here.
Class: Genetic Information Processing > Replication and repair

Genes:
IPI25_13550: DNA-3-methyladenine glycosylase 2 family protein [K03660; EC 3.2.2.-, 4.2.99.18]
nth (IPI25_07900): endonuclease III [K10773; EC 3.2.2.-, 4.2.99.18]
IPI25_08930: endonuclease III [K10773; EC 3.2.2.-, 4.2.99.18]
IPI25_00875: winged helix-turn-helix transcriptional regulator [K03575; EC 3.2.2.31]
IPI25_10615: uracil-DNA glycosylase [K21929; EC 3.2.2.27]
IPI25_13350: deoxyribonuclease IV [K01151; EC 3.1.21.2]
polA (IPI25_07295): DNA polymerase I [K02335; EC 2.7.7.7]
recJ (IPI25_14460): single-stranded-DNA-specific exonuclease RecJ [K07462; EC 3.1.-.-]
